MapMan bin: Chromatin organisation > post-translational histone modification > histone arginine methylation > TDRD3-TOP3B methyl-arginine reader complex > topoisomerase component TOP3b
Species: Medicago truncatula
Database: MapMan bin assignment (PLAZA 5.0)
Identifier: 12.3.4.3.2
Parent bin: Chromatin organisation > post-translational histone modification > histone arginine methylation > TDRD3-TOP3B methyl-arginine reader complex

Genes assigned to this bin (1):
- Medtr3g084800
